EMBL GEMs Salegentibacter flavus DSM 17794: Citric Acid Cycle
Organism: Salegentibacter flavus DSM 17794
11 reactions and 15 genes.
The model file names no subsystems; reactions are grouped by the subsystem or pathway that their identifiers have in BiGG, VMH, KEGG or MetaCyc, so a group may be only a fragment of its pathway.

reaction | equation | compartment | EC | gene rule | PMID
AKGDb: Oxoglutarate dehydrogenase (dihydrolipoamide S-succinyltransferase) | CoA + S Succinyldihydrolipoamide => Succinyl-CoA + Dihydrolipoamide | cytosol | 2.3.1.61 | WP_093407758.1 | -
SUCOAS: Succinyl-CoA synthetase (ADP-forming) | ATP + CoA + Succinate <=> ADP + Phosphate + Succinyl-CoA | cytosol | 6.2.1.5 | WP_093409688.1 and WP_093411037.1 | -
FUM: Fumarase | Fumarate + H2O <=> L-Malate | cytosol | 4.2.1.2 | WP_093411501.1 | -
MDH: Malate dehydrogenase | L-Malate + NAD+ <=> H+ + NADH + Oxaloacetate | cytosol | 1.1.1.37 | WP_093405037.1 | -
CS: Citrate synthase | Acetyl-CoA + H2O + Oxaloacetate => Citrate + CoA + H+ | cytosol | 2.3.3.3 | WP_093404919.1 | -
ACONT: Aconitase | Citrate <=> Isocitrate | cytosol | 4.2.1.3 | WP_093407086.1 or WP_093410899.1 or WP_093411349.1 | -
ACONTb: Aconitase (half-reaction B, Isocitrate hydro-lyase) | Cis-Aconitate + H2O <=> Isocitrate | cytosol | 4.2.1.3 | WP_093407086.1 or WP_093410899.1 | -
ICDHyr: Isocitrate dehydrogenase (NADP) | Isocitrate + NADP+ <=> 2-Oxoglutarate + CO2 + NADPH | cytosol | 1.1.1.42 | WP_093405347.1 or WP_093410576.1 | -
AKGDH: 2-Oxogluterate dehydrogenase | 2-Oxoglutarate + CoA + NAD+ => CO2 + NADH + Succinyl-CoA | cytosol | 2.3.1.61 | (WP_093407755.1 and WP_093407758.1 and WP_093411202.1) or (WP_093407755.1 and WP_093407758.1 and WP_093411598.1) | -
OXGDC: 2 oxoglutarate decarboxylase | 2-Oxoglutarate + H+ => CO2 + Succinic semialdehyde | cytosol | 4.1.1.71 | WP_093408437.1 | -
ACONTa: Aconitase (half-reaction A, Citrate hydro-lyase) | Citrate <=> Cis-Aconitate + H2O | cytosol | 4.2.1.3 | WP_093407086.1 or WP_093410899.1 | -